One subsystem of AGORA2 Gordonia rubripertincta NBRC 101908, a genome-scale metabolic model of Gordonia rubripertincta NBRC 101908, version 2.01: 37 reactions and 95 genes.
Reactions are grouped by the subsystem they have in other AGORA2 strains.

1. 3-hydroxyisobutyryl-CoA hydrolase, EC 3.1.2.4
   (S)-3-Hydroxyisobutyryl-CoA + H2O → 3-hydroxy-2-methylpropanoate + CoA + H+  (cytoplasm)
   Genes: g.23931.CDS.2018 or g.23931.CDS.4002 or g.23931.CDS.4002 or g.23931.CDS.2018

2. 3 hydroxyisobutyrate dehydrogenase, EC 1.1.1.31
   3-hydroxy-2-methylpropanoate + NAD+ → 2-methyl-3-oxopropanoate + H+ + NADH  (cytoplasm)
   Genes: g.23931.CDS.4230 or g.23931.CDS.2597 or g.23931.CDS.1841 or g.23931.CDS.4507 or g.23931.CDS.4484 or g.23931.CDS.1809 or g.23931.CDS.4190 or g.23931.CDS.3291 or g.23931.CDS.3221 or g.23931.CDS.4230

3. methylmalonate-semialdehyde dehydrogenase, EC 1.2.1.27
   2-methyl-3-oxopropanoate + CoA + NAD+ → CO2 + NADH + Propanoyl-CoA  (cytoplasm)
   Genes: g.23931.CDS.4180

4. 3-methylbutanoyl-CoA:enzyme N6-(dihydrolipoyl)lysine, EC 2.3.1.168
   dihydrolipoamide + Isovaleryl-CoA ⇌ S-(2-Methylbutanoyl)-dihydrolipoamide + CoA  (cytoplasm)
   Genes: g.23931.CDS.3232

5. (S)-2-methylbutanoyl-CoA:enzyme N6-(dihydrolipoyl)lysine S-(2-methylbutanoyl)transferase, EC 2.3.1.168
   2-methylbutanoyl-CoA(4-) + dihydrolipoamide ⇌ S-(2-Methylbutanoyl)-dihydrolipoamide + CoA  (cytoplasm)
   Genes: g.23931.CDS.3232

6. 3-Methylbutanoyl-CoA:(acceptor) 2,3-oxidoreductase, EC 1.3.8.4
   FAD + Isovaleryl-CoA ⇌ 3-methylbut-2-enoyl-CoA(4-) + FADH2  (cytoplasm)
   Genes: g.23931.CDS.2249 or g.23931.CDS.4588 or g.23931.CDS.3858 or g.23931.CDS.611 or g.23931.CDS.788 or g.23931.CDS.49 or g.23931.CDS.2355

7. Methylcrotonyl-CoA carboxylase, EC 6.4.1.4
   3-methylbut-2-enoyl-CoA(4-) + ATP + Bicarbonate ⇌ trans-3-methylglutaconyl-CoA(5-) + ADP + H+ + phosphate  (cytoplasm)
   Genes: g.23931.CDS.4212 or g.23931.CDS.4647 or (unknown gene and g.23931.CDS.4360)

8. acyl-CoA dehydrogenase (Isobutiryl-CoA), EC 1.3.8.1
   2 isobutyryl-CoA(4-) + O2 → 2 2-Methylprop-2-enoyl-CoA + 2 H2O  (cytoplasm)
   Genes: g.23931.CDS.1672 or g.23931.CDS.1176 or g.23931.CDS.3305 or g.23931.CDS.4352 or g.23931.CDS.3995 or g.23931.CDS.3788 or g.23931.CDS.3398 or g.23931.CDS.634 or g.23931.CDS.2991 or g.23931.CDS.3044 or g.23931.CDS.2527 or g.23931.CDS.1463 or g.23931.CDS.4175 or g.23931.CDS.3944 or g.23931.CDS.3249 or g.23931.CDS.1474 or g.23931.CDS.3638 or g.23931.CDS.3724 or g.23931.CDS.4578 or g.23931.CDS.2114 or g.23931.CDS.3568 or g.23931.CDS.3576 or g.23931.CDS.3008 or g.23931.CDS.719 or g.23931.CDS.1701 or g.23931.CDS.3715

9. 2-Methylpropanoyl-coa[c]:(acceptor) 2,3-oxidoreductase, EC 1.3.8.1, 1.3.8.7, 1.3.99.12
   FAD + isobutyryl-CoA(4-) ⇌ 2-Methylprop-2-enoyl-CoA + FADH2  (cytoplasm)
   Genes: g.23931.CDS.4206 or g.23931.CDS.2079 or g.23931.CDS.108 or g.23931.CDS.3569

10. dihydroxy-acid dehydratase (2,3-dihydroxy-3-methylbutanoate), EC 4.2.1.9
   (R)-2,3-Dihydroxy-3-methylbutanoate → 3-methyl-2-oxobutanoate + H2O  (cytoplasm)
   Genes: 1077975.4.1701.peg or 1077975.4.2028.peg

11. 3-methyl-2-oxobutanoate synthase, EC 2.3.3.13, 4.1.3.12
   3-Carboxy-3-hydroxy-4-methylpentanoate + CoA + H+ ⇌ 3-methyl-2-oxobutanoate + Acetyl-CoA + H2O  (cytoplasm)
   Genes: 1077975.4.450.peg

12. Valine Transaminase, EC 2.6.1.42, 2.6.1.6
   2-Oxoglutarate + L-valine ⇌ 3-methyl-2-oxobutanoate + L-glutamate  (cytoplasm)
   Genes: 1077975.4.3945_18.peg

13. Isoleucine Transaminase, EC 2.6.1.42
   2-Oxoglutarate + L-isoleucine ⇌ 3-methyl-2-oxopentanoate + L-glutamate  (cytoplasm)
   Genes: 1077975.4.3945_18.peg

14. 2-oxoisovalerate dehydrogenase (acylating; 3-methyl-2-oxopentanoate), EC 1.2.1.25
   3-methyl-2-oxopentanoate + CoA + NAD+ → 2-methylbutanoyl-CoA(4-) + CO2 + NADH  (cytoplasm)

15. (S)-2-methylbutanoyl-coa[c]:acceptor 2,3-oxidoreductase, EC 1.3.8.1, 1.3.8.7, 1.3.99.12
   2-methylbutanoyl-CoA(4-) + FAD ⇌ 2-methylcrotonoyl-CoA(4-) + FADH2  (cytoplasm)
   Genes: g.23931.CDS.108 or g.23931.CDS.3569 or g.23931.CDS.4206 or g.23931.CDS.2079

16. (S)-2-methylbutanoyl-CoA:oxygen 2,3-oxidoreductase, EC 1.3.8.1
   2 2-methylbutanoyl-CoA(4-) + O2 → 2 2-methylcrotonoyl-CoA(4-) + 2 H2O  (cytoplasm)
   Genes: g.23931.CDS.4357 or g.23931.CDS.1753 or g.23931.CDS.4304 or g.23931.CDS.2280 or g.23931.CDS.953 or g.23931.CDS.1486 or g.23931.CDS.1191 or g.23931.CDS.4209 or g.23931.CDS.2657 or g.23931.CDS.1512 or g.23931.CDS.744 or g.23931.CDS.719 or g.23931.CDS.3715 or g.23931.CDS.1701 or g.23931.CDS.3568 or g.23931.CDS.2114 or g.23931.CDS.4578 or g.23931.CDS.3576 or g.23931.CDS.3008 or g.23931.CDS.3724 or g.23931.CDS.3638 or g.23931.CDS.3944 or g.23931.CDS.4175 or g.23931.CDS.1463 or g.23931.CDS.1474 or g.23931.CDS.3249 or g.23931.CDS.634 or g.23931.CDS.2527 or g.23931.CDS.2991 or g.23931.CDS.3044 or g.23931.CDS.3788 or g.23931.CDS.3995 or g.23931.CDS.3398 or g.23931.CDS.1672 or g.23931.CDS.4352 or g.23931.CDS.1176 or g.23931.CDS.3305

17. Leucine Transaminase, EC 2.6.1.42, 2.6.1.6, 2.6.1.67
   2-Oxoglutarate + L-leucine ⇌ 4-methyl-2-oxopentanoate + L-glutamate  (cytoplasm)
   Genes: 1077975.4.3945_18.peg

18. 2-methylpropanoyl-coa[c]:enzyme N6-(dihydrolipoyl)lysine, EC 2.3.1.168
   dihydrolipoamide + isobutyryl-CoA(4-) ⇌ S-(2-Methylpropanoyl)-dihydrolipoamide + CoA  (cytoplasm)
   Genes: g.23931.CDS.3232

19. (2R,3S)-3-methylmalate:NAD+ oxidoreductase
   D-erythro-3-Methylmalate + NAD+ → 2-Oxobutanoate + CO2 + NADH  (cytoplasm)
   Genes: 1077975.4.3236.peg or 1077975.4.4538.peg

20. (S)-2-Aceto-2-hydroxybutanoate pyruvate-lyase (carboxylating), EC 2.2.1.6
   2-Oxobutanoate + Hydroxy ethyl Thiamin diphosphate ⇌ (S)-2-Aceto-2-hydroxybutanoate + Thiamine diphosphate  (cytoplasm)
   Genes: 1077975.4.3240_7.peg or 1077975.4.3681_6.peg

21. (S)-2-Aceto-2-hydroxybutanoate isomerase, EC 1.1.1.86, 5.4.99.3
   (S)-2-Aceto-2-hydroxybutanoate ⇌ (R)-3-Hydroxy-3-methyl-2-oxopentanoate  (cytoplasm)
   Genes: g.23931.CDS.3882 or g.23931.CDS.3882

22. (R)-2,3-Dihydroxy-3-methylpentanoate:NADP+ oxidoreductase, EC 1.1.1.86
   (R)-2,3-Dihydroxy-3-methylpentanoate + NADP+ ⇌ (R)-3-Hydroxy-3-methyl-2-oxopentanoate + H+ + NADPH  (cytoplasm)
   Genes: g.23931.CDS.3882 or g.23931.CDS.3882

23. ketol-acid reductoisomerase (2-Acetolactate), EC 1.1.1.86
   (S)-2-Aceto-2-hydroxybutanoate + H+ + NADPH ⇌ (R)-2,3-Dihydroxy-3-methylpentanoate + NADP+  (cytoplasm)
   Genes: 1077975.4.3239.peg

24. Dihydroxy-acid dehydratase (2,3-dihydroxy-3-methylpentanoate), EC 4.2.1.9
   (R)-2,3-Dihydroxy-3-methylpentanoate → 3-methyl-2-oxopentanoate + H2O  (cytoplasm)
   Genes: 1077975.4.1701.peg or 1077975.4.2028.peg

25. pyruvatethiamin diphosphate acetaldehydetransferase, EC 2.2.1.6
   H+ + Pyruvate + Thiamine diphosphate → CO2 + Hydroxy ethyl Thiamin diphosphate  (cytoplasm)
   Genes: 1077975.4.peg.3240 or 1077975.4.peg.3681

26. 2-Acetolactate pyruvate-lyase (carboxylating), EC 2.2.1.6
   (S)-2-Acetolactate + Thiamine diphosphate ⇌ Hydroxy ethyl Thiamin diphosphate + Pyruvate  (cytoplasm)
   Genes: 1077975.4.3240_7.peg or 1077975.4.3681_6.peg

27. Lipoamide synthase, EC 1.2.4.1
   S-Acetyldihydrolipoamide + Thiamine diphosphate → Hydroxy ethyl Thiamin diphosphate + lipoamide  (cytoplasm)
   Genes: g.23931.CDS.3601 or g.23931.CDS.1518 or g.23931.CDS.3690

28. 3-isopropylmalate dehydrogenase (EC 1.1.1.85)
   3-Carboxy-2-hydroxy-4-methylpentanoate + NAD+ ⇌ 3-Carboxy-4-methyl-2-oxopentanoate + H+ + NADH  (cytoplasm)
   Genes: 1077975.4.3236.peg or 1077975.4.4538.peg

29. 2-Oxo-4-methyl-3-carboxypentanoate decarboxylation, EC 1.1.1.85
   3-Carboxy-4-methyl-2-oxopentanoate + H+ → 4-methyl-2-oxopentanoate + CO2  (cytoplasm)

30. 3-isopropylmalate dehydratase, EC 4.2.1.33
   3-Carboxy-2-hydroxy-4-methylpentanoate ⇌ 2-Isopropylmaleate + H2O  (cytoplasm)
   Genes: 1077975.4.3227_16.peg or 1077975.4.3228_15.peg

31. 2-isopropylmalate hydratase, EC 4.2.1.33
   2-Isopropylmaleate + H2O ⇌ 3-Carboxy-3-hydroxy-4-methylpentanoate  (cytoplasm)
   Genes: 1077975.4.3227_16.peg or 1077975.4.3228_15.peg

32. ketol-acid reductoisomerase (2,3-dihydroxy-3-methylbutanoate), EC 1.1.1.86
   (R)-2,3-Dihydroxy-3-methylbutanoate + NADP+ ⇌ (S)-2-Acetolactate + H+ + NADPH  (cytoplasm)
   Genes: 1077975.4.3239.peg

33. (S)-2-Acetolactate isomerase, EC 5.4.99.3, 1.1.1.86
   (S)-2-Acetolactate ⇌ 2-Oxo-3-hydroxyisovalerate  (cytoplasm)
   Genes: 1077975.4.3239.peg

34. ketol-acid reductoisomerase (2,3-dihydroxy-3-methylbutanoate), EC 1.1.1.86
   (R)-2,3-Dihydroxy-3-methylbutanoate + NADP+ ⇌ 2-Oxo-3-hydroxyisovalerate + H+ + NADPH  (cytoplasm)
   Genes: 1077975.4.3239.peg

35. 2-Methylacetyl-CoA thiolase, EC 2.3.1.16
   2-methylacetoacetyl-CoA(4-) + CoA → Acetyl-CoA + Propanoyl-CoA  (cytoplasm)
   Genes: g.23931.CDS.1646 or g.23931.CDS.3729 or g.23931.CDS.4096 or g.23931.CDS.1704 or g.23931.CDS.2250 or g.23931.CDS.1592 or g.23931.CDS.2271 or g.23931.CDS.1981 or g.23931.CDS.3685 or g.23931.CDS.1622 or g.23931.CDS.533 or g.23931.CDS.3947

36. methylmalonate-semialdehyde dehydrogenase (malonic semialdehyde), EC 1.2.1.27
   CoA + 3-oxopropanoate + NAD+ → Acetyl-CoA + CO2 + NADH  (cytoplasm)
   Genes: g.23931.CDS.4180

37. 3-oxoacid CoA-transferase (Succinyl-CoA: acetoacetate), EC 2.8.3.5
   Acetoacetate + Succinyl-CoA → Acetoacetyl-CoA + Succinate  (cytoplasm)
   Genes: g.23931.CDS.2452 or g.23931.CDS.2999

Subsystem: Valine, leucine, and isoleucine metabolism